Pentose phosphate pathway in Parasedimentitalea huanghaiensis

Class: Carbohydrate degradation. Proteins placed by automatic annotation (unreviewed entries).

Sub-pathway: D-ribose 5-phosphate from D-ribulose 5-phosphate (non-oxidative stage)
Step 1 of 1: ribose-5-phosphate isomerase (EC 5.3.1.6). Genes: rpiA (GO984_09885, A0A6L6WK60)
  aldehydo-D-ribose 5-phosphate = D-ribulose 5-phosphate [RHEA:14657]

Sub-pathway: D-glyceraldehyde 3-phosphate and beta-D-fructose 6-phosphate from D-ribose 5-phosphate and D-xylulose 5-phosphate (non-oxidative stage)
Step 2 of 3: transaldolase (EC 2.2.1.2). Genes: fsa (GO984_13350, A0A6L6WIL6)
  D-sedoheptulose 7-phosphate + D-glyceraldehyde 3-phosphate = D-erythrose 4-phosphate + beta-D-fructose 6-phosphate [RHEA:17053]

Sub-pathway: D-ribulose 5-phosphate from D-glucose 6-phosphate (oxidative stage)
Step 1 of 3: glucose-6-phosphate dehydrogenase (NADP(+)) (EC 1.1.1.49); glucose-6-phosphate dehydrogenase [NAD(P)(+)] (EC 1.1.1.363). Genes: zwf (GO984_01465, A0A6L6WB37), zwf (GO984_19760, A0A6L6WJQ5)
  D-glucose 6-phosphate + NADP(+) = 6-phospho-D-glucono-1,5-lactone + NADPH + H(+) [RHEA:15841]
Step 2 of 3: 6-phosphogluconolactonase (EC 3.1.1.31). Genes: pgl (GO984_01470, A0A6L6WC97)
  6-phospho-D-glucono-1,5-lactone + H2O = 6-phospho-D-gluconate + H(+) [RHEA:12556]
